Organism: Chlamydomonas reinhardtii
Source: ChlamyCyc 9.0 (computationally predicted pathway/genome database)

Steps:
1. UDP-α-D-xylose <=> UDP-β-L-arabinopyranose (EC 5.1.3.5)
   enzyme: UDP-xylose 4-epimerase, encoded by Cre09.g401022; evidence: computational

Genes (1): Cre09.g401022

The pathway described above is: UDP-β-L-arabinose biosynthesis I (from UDP-α-D-xylose)

Identifier: PWY-63
Synonyms: UDP-L-arabinose biosynthesis (de novo synthesis); UDP-L-arabinose biosynthesis I (from UDP-xylose)
Pathway class: UDP-sugar Biosynthesis
Linked pathways: UDP-α-D-xylose -> UDP-α-D-xylose biosynthesis
Evidence: computational

Summary:
Supporting evidence for this pathway in Chlamydomonas reinhardtii: This pathway is on the list of Common Viridiplantae Pathways (CVP) generated for the COMET project, which includes pathways that are thought to be present in all or most Viridiplantae species including algae. All UPP pathways are automatically imported into databases regardless of Pathologic predictions.

Summary from MetaCyc:

General Background

 L-Arabinose, the 4-epimer of D-xylose, is a monosaccharide found primarily in plants. It is mainly present in cell wall polymers such as pectic (rhamnogalacturonan I, rhamnogalacturonan II) and hemicellulosic (xylan, xyloglucan) components, as well as in the glycosyl-moieties of proteins such as arabinogalactan proteins and extensions [PMID 10517829, 10640355]. Although little is known of the incorporation of arabinose into these polymers or the contribution of the arabinosyl-substituents to the functions of the wall polymers, it has been demonstrated that arabinose-containing polymers are derived from UDP-L-arabinose, the activated sugar used by arabinosyltransferases.

This Pathway in Plants:

The formation of UDP-L-arabinose occurs via two routes: a) the de novo synthesis route (this pathway) involves the epimerisation of UDP-D-xylose by a UDP-D-xylose 4-epimerase, and b) a salvage pathway leading to the formation of UDP-L-arabinose from free arabinose (UDP-β-L-arabinose biosynthesis II (from β-L-arabinose)). 

Key Notes on the Enzymes: Few UDP-D-xylose 4-epimerases have been described in the literature although this enzymatic activity has been described for several plants [PMID 192218, 192219, 13821949, 5483919]. One has been purified from wheat germ extract. When the enzymatic activity of this enzyme was tested, the reversible conversion of UDP-L-arabinose (UDP-L-Ara) to UDP-D-xylose (UDP-D-Xyl) was achieved with an equilibrium constant of 1.25 [PMID 5483919]. More recently, the Arabidopsis thaliana MUR4 mutant was described which was shown to be affected in its ability to epimerize UDP-D-Xyl to UDP-L-Ara [PMID 10517829, 12566589]. Although the MUR4 protein was expressed in transgenic yeast cells and shown to possess UDP-D-xylose 4-epimerase activity, the corresponding enzyme has not yet been fully purified.

Important Note: In cell wall the majority of arabinose is in a furanose, not pyranose, configuration.

This Pathway in Bacteria:

There is also evidence for this pathway in plant-associated bacteria belonging to the family Rhizobiaceae. Rhizobia are soil bacteria that fix nitrogen in the root nodules of some leguminous plants. In Sinorhizobium meliloti an operon was identified that contains genes uxe and uxs1 encoding UDP-xylose 4-epimerase and UDP-xylose synthase 1, respectively. Data from real-time 1H-NMR spectroscopy demonstrated the conversion of UDP-α-D-glucuronate to UDP-α-D-xylose, and UDP-α-D-xylose to UDP-β-L-arabinopyranose. These UDP-sugars are then used for the biosynthesis of xylose-containing and arabinose-containing cell surface glycans. Their pathways and the roles that they play in nodulation are only beginning to be elucidated [PMID 20847005].

Two orthologs of each gene encoding active enzymes were also identified in other rhizobial species including Rhizobium leguminosarum (loci R10559 and R10078 for uxe, R10560 and R10077 for uxs). These observations were cited in [PMID 20847005] as unpublished data.
